Glycine biosynthesis in Thalassobacillus cyri

Class: Amino-acid biosynthesis. Proteins placed by automatic annotation (unreviewed entries).

Sub-pathway: glycine from L-serine
Step 1 of 1: glycine hydroxymethyltransferase (EC 2.1.2.1). Genes: glyA (SAMN05421743_10758, A0A1H4DB70)
  (6R)-5,10-methylene-5,6,7,8-tetrahydrofolate + glycine + H2O = (6S)-5,6,7,8-tetrahydrofolate + L-serine [RHEA:15481]
